# Fatty acid degradation - Kribbella flavida
KEGG pathway kfl00071
Organism: Kribbella flavida (Prokaryotes > Bacteria > Actinomycetota > Kribbella)
Projected from a reference pathway through KEGG orthologs, so not all of it need apply to this organism.
Class: Metabolism > Lipid metabolism

beta-Oxidation (module M00087, complete in this genome)
Step 1: Palmitoyl-CoA => trans-Hexadec-2-enoyl-CoA. Palmitoyl-CoA + FAD <=> trans-Hexadec-2-enoyl-CoA + FADH2 (R01279, EC 1.3.3.6, 1.3.8.7, 1.3.8.8). Catalysed by acyl-CoA oxidase: Kfla_6493; acyl-CoA dehydrogenase: Kfla_0115, Kfla_0401, Kfla_4557, Kfla_7046; long-chain-acyl-CoA dehydrogenase: Kfla_3688.
Step 2: trans-Hexadec-2-enoyl-CoA <=> (S)-3-Hydroxyhexadecanoyl-CoA. (S)-3-Hydroxyhexadecanoyl-CoA <=> trans-Hexadec-2-enoyl-CoA + H2O (R04738, EC 4.2.1.17). Catalysed by enoyl-CoA hydratase: Kfla_4929; 3-hydroxyacyl-CoA dehydrogenase / enoyl-CoA hydratase / 3-hydroxybutyryl-CoA epimerase: Kfla_3678.
Step 3: (S)-3-Hydroxyhexadecanoyl-CoA <=> 3-Oxopalmitoyl-CoA. (S)-3-Hydroxyhexadecanoyl-CoA + NAD+ <=> 3-Oxopalmitoyl-CoA + NADH + H+ (R04737, EC 1.1.1.35). Catalysed by 3-hydroxyacyl-CoA dehydrogenase / enoyl-CoA hydratase / 3-hydroxybutyryl-CoA epimerase: Kfla_3678.
Step 4: 3-Oxopalmitoyl-CoA <=> Tetradecanoyl-CoA + Acetyl-CoA. Tetradecanoyl-CoA + Acetyl-CoA <=> CoA + 3-Oxopalmitoyl-CoA (R03991, EC 2.3.1.16). Catalysed by acetyl-CoA acyltransferase: Kfla_3735.
Step 5: Tetradecanoyl-CoA => trans-Tetradec-2-enoyl-CoA. Tetradecanoyl-CoA + FAD <=> trans-Tetradec-2-enoyl-CoA + FADH2 (R03990, EC 1.3.3.6, 1.3.8.7, 1.3.8.8). Catalysed by acyl-CoA oxidase: Kfla_6493; acyl-CoA dehydrogenase: Kfla_0115, Kfla_0401, Kfla_4557, Kfla_7046; long-chain-acyl-CoA dehydrogenase: Kfla_3688.
Step 6: trans-Tetradec-2-enoyl-CoA <=> (S)-3-Hydroxytetradecanoyl-CoA. (S)-3-Hydroxytetradecanoyl-CoA <=> trans-Tetradec-2-enoyl-CoA + H2O (R04740, EC 4.2.1.17). Catalysed by enoyl-CoA hydratase: Kfla_4929; 3-hydroxyacyl-CoA dehydrogenase / enoyl-CoA hydratase / 3-hydroxybutyryl-CoA epimerase: Kfla_3678.
Step 7: (S)-3-Hydroxytetradecanoyl-CoA <=> 3-Oxotetradecanoyl-CoA. (S)-3-Hydroxytetradecanoyl-CoA + NAD+ <=> 3-Oxotetradecanoyl-CoA + NADH (R04739, EC 1.1.1.35). Catalysed by 3-hydroxyacyl-CoA dehydrogenase / enoyl-CoA hydratase / 3-hydroxybutyryl-CoA epimerase: Kfla_3678.
Step 8: 3-Oxotetradecanoyl-CoA <=> Lauroyl-CoA + Acetyl-CoA. Lauroyl-CoA + Acetyl-CoA <=> CoA + 3-Oxotetradecanoyl-CoA (R03858, EC 2.3.1.16). Catalysed by acetyl-CoA acyltransferase: Kfla_3735.
Step 9: Lauroyl-CoA => 2-trans-Dodecenoyl-CoA. Lauroyl-CoA + FAD <=> 2-trans-Dodecenoyl-CoA + FADH2 (R03857, EC 1.3.3.6, 1.3.8.7, 1.3.8.8). Catalysed by acyl-CoA oxidase: Kfla_6493; acyl-CoA dehydrogenase: Kfla_0115, Kfla_0401, Kfla_4557, Kfla_7046; long-chain-acyl-CoA dehydrogenase: Kfla_3688.
Step 10: 2-trans-Dodecenoyl-CoA <=> (S)-3-Hydroxydodecanoyl-CoA. (S)-3-Hydroxydodecanoyl-CoA <=> 2-trans-Dodecenoyl-CoA + H2O (R04170, EC 4.2.1.17). Catalysed by enoyl-CoA hydratase: Kfla_4929; 3-hydroxyacyl-CoA dehydrogenase / enoyl-CoA hydratase / 3-hydroxybutyryl-CoA epimerase: Kfla_3678.
Step 11: (S)-3-Hydroxydodecanoyl-CoA <=> 3-Oxododecanoyl-CoA. (S)-3-Hydroxydodecanoyl-CoA + NAD+ <=> 3-Oxododecanoyl-CoA + NADH + H+ (R04741, EC 1.1.1.35). Catalysed by 3-hydroxyacyl-CoA dehydrogenase / enoyl-CoA hydratase / 3-hydroxybutyryl-CoA epimerase: Kfla_3678.
Step 12: 3-Oxododecanoyl-CoA <=> Decanoyl-CoA + Acetyl-CoA. Decanoyl-CoA + Acetyl-CoA <=> CoA + 3-Oxododecanoyl-CoA (R04742, EC 2.3.1.16). Catalysed by acetyl-CoA acyltransferase: Kfla_3735.
Step 13: Decanoyl-CoA => trans-Dec-2-enoyl-CoA. Decanoyl-CoA + FAD <=> trans-Dec-2-enoyl-CoA + FADH2 (R04754, EC 1.3.3.6, 1.3.8.7, 1.3.8.8). Catalysed by acyl-CoA oxidase: Kfla_6493; acyl-CoA dehydrogenase: Kfla_0115, Kfla_0401, Kfla_4557, Kfla_7046; long-chain-acyl-CoA dehydrogenase: Kfla_3688.
Step 14: trans-Dec-2-enoyl-CoA <=> (S)-Hydroxydecanoyl-CoA. (S)-Hydroxydecanoyl-CoA <=> trans-Dec-2-enoyl-CoA + H2O (R04744, EC 4.2.1.17). Catalysed by enoyl-CoA hydratase: Kfla_4929; 3-hydroxyacyl-CoA dehydrogenase / enoyl-CoA hydratase / 3-hydroxybutyryl-CoA epimerase: Kfla_3678.
Step 15: (S)-Hydroxydecanoyl-CoA <=> 3-Oxodecanoyl-CoA. Reaction R04743. No gene is listed for this step.
Step 16: 3-Oxodecanoyl-CoA <=> Octanoyl-CoA + Acetyl-CoA. Octanoyl-CoA + Acetyl-CoA <=> CoA + 3-Oxodecanoyl-CoA (R03778, EC 2.3.1.16). Catalysed by acetyl-CoA acyltransferase: Kfla_3735.
Step 17: Octanoyl-CoA => trans-Oct-2-enoyl-CoA. Octanoyl-CoA + FAD <=> trans-Oct-2-enoyl-CoA + FADH2 (R03777, EC 1.3.3.6, 1.3.8.7, 1.3.8.8). Catalysed by acyl-CoA oxidase: Kfla_6493; acyl-CoA dehydrogenase: Kfla_0115, Kfla_0401, Kfla_4557, Kfla_7046; long-chain-acyl-CoA dehydrogenase: Kfla_3688.
Step 18: trans-Oct-2-enoyl-CoA <=> (S)-3-Hydroxyoctanoyl-CoA. (S)-3-Hydroxyoctanoyl-CoA <=> trans-Oct-2-enoyl-CoA + H2O (R04746, EC 4.2.1.17). Catalysed by enoyl-CoA hydratase: Kfla_4929; 3-hydroxyacyl-CoA dehydrogenase / enoyl-CoA hydratase / 3-hydroxybutyryl-CoA epimerase: Kfla_3678.
Step 19: (S)-3-Hydroxyoctanoyl-CoA <=> 3-Oxooctanoyl-CoA. (S)-3-Hydroxyoctanoyl-CoA + NAD+ <=> 3-Oxooctanoyl-CoA + NADH + H+ (R04745, EC 1.1.1.35). Catalysed by 3-hydroxyacyl-CoA dehydrogenase / enoyl-CoA hydratase / 3-hydroxybutyryl-CoA epimerase: Kfla_3678.
Step 20: 3-Oxooctanoyl-CoA <=> Hexanoyl-CoA + Acetyl-CoA. Hexanoyl-CoA + Acetyl-CoA <=> CoA + 3-Oxooctanoyl-CoA (R04747, EC 2.3.1.16). Catalysed by acetyl-CoA acyltransferase: Kfla_3735.
Step 21: Hexanoyl-CoA => trans-Hex-2-enoyl-CoA. Hexanoyl-CoA + FAD <=> trans-Hex-2-enoyl-CoA + FADH2 (R04751, EC 1.3.3.6, 1.3.8.7, 1.3.8.8). Catalysed by acyl-CoA oxidase: Kfla_6493; acyl-CoA dehydrogenase: Kfla_0115, Kfla_0401, Kfla_4557, Kfla_7046; long-chain-acyl-CoA dehydrogenase: Kfla_3688.
Step 22: trans-Hex-2-enoyl-CoA <=> (S)-Hydroxyhexanoyl-CoA. (S)-Hydroxyhexanoyl-CoA <=> trans-Hex-2-enoyl-CoA + H2O (R04749, EC 4.2.1.17). Catalysed by enoyl-CoA hydratase: Kfla_4929; 3-hydroxyacyl-CoA dehydrogenase / enoyl-CoA hydratase / 3-hydroxybutyryl-CoA epimerase: Kfla_3678.
Step 23: (S)-Hydroxyhexanoyl-CoA <=> 3-Oxohexanoyl-CoA. (S)-Hydroxyhexanoyl-CoA + NAD+ <=> 3-Oxohexanoyl-CoA + NADH + H+ (R04748, EC 1.1.1.35). Catalysed by 3-hydroxyacyl-CoA dehydrogenase / enoyl-CoA hydratase / 3-hydroxybutyryl-CoA epimerase: Kfla_3678.
Step 24: 3-Oxohexanoyl-CoA <=> Butanoyl-CoA + Acetyl-CoA. Acetyl-CoA + Butanoyl-CoA <=> CoA + 3-Oxohexanoyl-CoA (R01177, EC 2.3.1.16, 2.3.1.9). Catalysed by acetyl-CoA C-acetyltransferase: Kfla_2220, Kfla_3396, Kfla_3679, Kfla_4986; acetyl-CoA acyltransferase: Kfla_3735.
Step 25: Butanoyl-CoA => Crotonoyl-CoA. Butanoyl-CoA + FAD <=> FADH2 + Crotonoyl-CoA (R01175, EC 1.3.3.6, 1.3.8.7). Catalysed by acyl-CoA oxidase: Kfla_6493; acyl-CoA dehydrogenase: Kfla_0115, Kfla_0401, Kfla_4557, Kfla_7046.
Step 26: Crotonoyl-CoA <=> (S)-3-Hydroxybutanoyl-CoA. (S)-3-Hydroxybutanoyl-CoA <=> Crotonoyl-CoA + H2O (R03026, EC 4.2.1.17). Catalysed by enoyl-CoA hydratase: Kfla_4929; 3-hydroxyacyl-CoA dehydrogenase / enoyl-CoA hydratase / 3-hydroxybutyryl-CoA epimerase: Kfla_3678.
Step 27: (S)-3-Hydroxybutanoyl-CoA <=> Acetoacetyl-CoA. (S)-3-Hydroxybutanoyl-CoA + NAD+ <=> Acetoacetyl-CoA + NADH + H+ (R01975, EC 1.1.1.35). Catalysed by 3-hydroxyacyl-CoA dehydrogenase / enoyl-CoA hydratase / 3-hydroxybutyryl-CoA epimerase: Kfla_3678.
Step 28: Acetoacetyl-CoA <=> Acetyl-CoA. 2 Acetyl-CoA <=> CoA + Acetoacetyl-CoA (R00238, EC 2.3.1.16, 2.3.1.9). Catalysed by acetyl-CoA C-acetyltransferase: Kfla_2220, Kfla_3396, Kfla_3679, Kfla_4986; acetyl-CoA acyltransferase: Kfla_3735.

Further reactions
  Hexadecanoic acid <=> Palmitoyl-CoA. ATP + Hexadecanoic acid + CoA <=> AMP + Palmitoyl-CoA + Diphosphate (R01280, EC 6.2.1.3). Catalysed by long-chain-fatty-acid---CoA ligase: Kfla_2400, Kfla_2816, Kfla_6379.
  (S)-3-Hydroxybutanoyl-CoA <=> (R)-3-Hydroxybutanoyl-CoA (R03276, EC 5.1.2.3). Catalysed by 3-hydroxyacyl-CoA dehydrogenase / enoyl-CoA hydratase / 3-hydroxybutyryl-CoA epimerase: Kfla_3678.
  Glutaryl-CoA => Crotonoyl-CoA. Glutaryl-CoA + FAD <=> FADH2 + Crotonoyl-CoA + CO2 (R02487, EC 1.3.8.6). Catalysed by glutaryl-CoA dehydrogenase: Kfla_3011.
  Aldehyde <=> Fatty acid. Aldehyde + NAD+ + H2O <=> Fatty acid + NADH + H+ (R00631, EC 1.2.1.3). Catalysed by aldehyde dehydrogenase (NAD+): Kfla_1385.
  Oxidized rubredoxin => Reduced rubredoxin. 2 Reduced rubredoxin + NAD+ + H+ <=> 2 Oxidized rubredoxin + NADH (R02000, EC 1.18.1.3). Catalysed by 3-phenylpropionate/trans-cinnamate dioxygenase ferredoxin reductase component: Kfla_2507.

Modules complete in this genome
  beta-Oxidation, acyl-CoA synthesis (M00086)
  beta-Oxidation (M00087)
